Protein sumoylation in Lodderomyces metapsilosis

Class: Protein modification. Proteins placed by automatic annotation (unreviewed entries).

Other members. Genes: I9W82_003105 (A0A8H7ZCJ4), I9W82_000289 (A0A8H7ZJ71), I9W82_001148 (A0A8H7ZKY7)
